Glycosylphosphatidylinositol (GPI)-anchor biosynthesis in Haemonchus contortus
Subsystem of Haecon_GEMv08 (haecon-GEM), a genome-scale metabolic model of Haemonchus contortus. It holds 27 reactions and 19 genes.

reaction | equation | compartment | EC | gene rule | PMID
MAR08379 | PI pool + UDP-N-acetylglucosamine -> H+ + N-acetyl-D-glucosaminylphosphatidylinositol + UDP | cytosol | - | (V3C99_005808 and V3C99_008671 and V3C99_010897) or V3C99_003715 or V3C99_013164 | -
MAR08380 | H2O + N-acetyl-D-glucosaminylphosphatidylinositol -> 6-(alpha-D-glucosaminyl)-1-phosphatidyl-1D-myo-inositol + acetate | cytosol | - | V3C99_005291 | -
MAR08381 | 6-(alpha-D-glucosaminyl)-1-phosphatidyl-1D-myo-inositol + palmitoyl-CoA -> CoA + glucosaminyl-acylphosphatidylinositol | cytosol | - | V3C99_013072 | -
MAR07185 | PI pool + UDP-N-acetylglucosamine -> H+ + N-acetyl-D-glucosaminylphosphatidylinositol + UDP | endoplasmic reticulum | - | (V3C99_005808 and V3C99_008671 and V3C99_010897) or V3C99_003715 or V3C99_013164 | -
MAR07186 | H2O + N-acetyl-D-glucosaminylphosphatidylinositol -> 6-(alpha-D-glucosaminyl)-1-phosphatidyl-1D-myo-inositol + acetate | endoplasmic reticulum | - | V3C99_005291 | -
MAR07187 | 6-(alpha-D-glucosaminyl)-1-phosphatidyl-1D-myo-inositol + palmitoyl-CoA -> CoA + glucosaminyl-acylphosphatidylinositol | endoplasmic reticulum | - | V3C99_013072 | -
MAR08383 | dolichyl-phosphate-D-mannose + glucosaminyl-acylphosphatidylinositol -> dolichyl-phosphate + H+ + mgacpail heparan sulfate | endoplasmic reticulum | - | V3C99_011275 | -
MAR08384 | dolichyl-phosphate-D-mannose + mgacpail heparan sulfate -> dolichyl-phosphate + H+ + m2gacpail heparan sulfate | endoplasmic reticulum | - | V3C99_006206 | -
MAR08385 | dolichyl-phosphate-D-mannose + m2gacpail heparan sulfate -> dolichyl-phosphate + H+ + m3gacpail heparan sulfate | endoplasmic reticulum | - | V3C99_006192 | -
MAR08393 | m3gacpail heparan sulfate + PE-LD pool -> 1,2-diacylglycerol-LD-PE pool + em3gacpail heparan sulfate | endoplasmic reticulum | - | V3C99_006044 or V3C99_011022 | -
MAR08395 | em3gacpail heparan sulfate + PE-LD pool -> 1,2-diacylglycerol-LD-PE pool + emem2gacpail heparan sulfate | endoplasmic reticulum | - | V3C99_011022 | -
MAR08399 | emem2gacpail heparan sulfate + PE-LD pool -> 1,2-diacylglycerol-LD-PE pool + gpi heparan sulfate | endoplasmic reticulum | - | V3C99_006125 | -
MAR08404 | glycophosphatidylinositol-(GPI)-anchored-protein-precursor + gpi heparan sulfate -> gpi_prot heparan sulfate + gpi_sig | endoplasmic reticulum | - | V3C99_001329 and V3C99_002506 and V3C99_006324 and V3C99_006331 and V3C99_009664 | -
MAR08405 | gpi_prot heparan sulfate + H2O -> dgpi_prot heparan sulfate + H+ + palmitate | endoplasmic reticulum | - | V3C99_013957 | -
MAR08397 | em3gacpail heparan sulfate + PE-LD pool -> 1,2-diacylglycerol-LD-PE pool + em2emgacpail heparan sulfate | endoplasmic reticulum | - | V3C99_006125 | -
MAR08398 | em2emgacpail heparan sulfate + PE-LD pool -> 1,2-diacylglycerol-LD-PE pool + gpi heparan sulfate | endoplasmic reticulum | - | V3C99_011022 | -
MAR08402 | em2emgacpail heparan sulfate + glycophosphatidylinositol-(GPI)-anchored-protein-precursor -> em2emgacpail_prot heparan sulfate + gpi_sig | endoplasmic reticulum | - | V3C99_001329 and V3C99_002506 and V3C99_006324 and V3C99_006331 and V3C99_009664 | -
MAR08403 | em2emgacpail_prot heparan sulfate + H2O -> dem2emgacpail_prot heparan sulfate + H+ + palmitate | endoplasmic reticulum | - | V3C99_013957 | -
MAR08394 | m3gacpail heparan sulfate + PE-LD pool -> 1,2-diacylglycerol-LD-PE pool + m2emgacpail heparan sulfate | endoplasmic reticulum | - | V3C99_006125 | -
MAR08396 | m2emgacpail heparan sulfate + PE-LD pool -> 1,2-diacylglycerol-LD-PE pool + em2emgacpail heparan sulfate | endoplasmic reticulum | - | V3C99_006044 or V3C99_011022 | -
MAR08406 | glycophosphatidylinositol-(GPI)-anchored-protein-precursor + m3gacpail heparan sulfate -> gpi_sig + m3gacpail_prot heparan sulfate | endoplasmic reticulum | - | V3C99_001329 and V3C99_002506 and V3C99_006324 and V3C99_006331 and V3C99_009664 | -
MAR08392 | m2gacpail heparan sulfate + PE-LD pool -> 1,2-diacylglycerol-LD-PE pool + memgacpail heparan sulfate | endoplasmic reticulum | - | V3C99_006125 | -
MAR08388 | dolichyl-phosphate-D-mannose + memgacpail heparan sulfate -> dolichyl-phosphate + H+ + m2emgacpail heparan sulfate | endoplasmic reticulum | - | V3C99_006192 | -
MAR08391 | mgacpail heparan sulfate + PE-LD pool -> 1,2-diacylglycerol-LD-PE pool + emgacpail heparan sulfate | endoplasmic reticulum | - | V3C99_006125 | -
MAR08387 | dolichyl-phosphate-D-mannose + emgacpail heparan sulfate -> dolichyl-phosphate + H+ + memgacpail heparan sulfate | endoplasmic reticulum | - | V3C99_006206 | -
MAR08401 | m3emgacpail heparan sulfate + PE-LD pool -> 1,2-diacylglycerol-LD-PE pool + mem2emgacpail heparan sulfate | endoplasmic reticulum | - | V3C99_006044 or V3C99_011022 | -
MAR08407 | glycophosphatidylinositol-(GPI)-anchored-protein-precursor + mem2emgacpail heparan sulfate -> gpi_sig + mem2emgacpail_prot heparan sulfate | endoplasmic reticulum | - | V3C99_001329 and V3C99_002506 and V3C99_006324 and V3C99_006331 and V3C99_009664 | -

Genes: V3C99_005808, V3C99_008671, V3C99_010897, V3C99_003715, V3C99_013164, V3C99_005291, V3C99_013072, V3C99_011275, V3C99_006206, V3C99_006192, V3C99_006125, V3C99_006044, V3C99_011022, V3C99_001329, V3C99_002506, V3C99_006324, V3C99_006331, V3C99_009664, V3C99_013957